Carbohydrate-active enzymes of one genome, by CAZy family (locus or protein name [GenBank protein]).
Glycoside Hydrolases (GH) in 49 proteins; GlycosylTransferases (GT) in 61 proteins; Polysaccharide Lyases (PL) in 1 proteins; Carbohydrate Esterases (CE) in 4 proteins; Carbohydrate-Binding Modules (CBM) in 6 proteins

GH1
  EML4058_21015 [QQN08531.1]
GH2
  EML4058_10970 [QQN05215.1]
  EML4058_05975 [QQN06844.1]
GH3
  EML4058_06820 (NagZ) [QQN06998.1]
GH4
  EML4058_21870 [QQN08688.1]
  EML4058_21845 [QQN08683.1]
GH8
  EML4058_15275 [QQN07468.1]
GH10
  EML4058_10000 [QQN05039.1]
GH13
  EML4058_01370 [QQN05981.1]
  EML4058_09645 [QQN04977.1]
  EML4058_18245 (AmyA) [QQN08022.1]
GH15
  EML4058_22695 [QQN08846.1]
GH16
  EML4058_16520 [QQN07704.1]
  EML4058_18935 [QQN08142.1]
GH19
  EML4058_03145 [QQN06319.1]
GH20
  EML4058_11075 [QQN05235.1]
GH23
  EML4058_08785 [QQN04817.1]
  EML4058_14240 [QQN08906.1]
  EML4058_03515 [QQN06384.1]
  EML4058_08760 [QQN04813.1]
GH25
  EML4058_13345 [QQN05650.1]
  EML4058_08800 [QQN04820.1]
GH26
  EML4058_15300 [QQN07472.1]
GH28
  EML4058_14420 [QQN07303.1]
  EML4058_21375 [QQN08599.1]
GH31
  EML4058_15175 [QQN07448.1]
GH32
  EML4058_03100 [QQN06312.1]
GH33
  EML4058_23355 [QQN09230.1]
GH51
  EML4058_14295 [QQN07278.1]
GH102
  EML4058_12285 [QQN05464.1]
GH103
  EML4058_12675 [QQN05533.1]
  EML4058_08805 [QQN04821.1]
  EML4058_17580 [QQN07902.1]
  EML4058_10575 [QQN05146.1]
GH105
  EML4058_21380 [QQN08600.1]
  EML4058_14415 [QQN07302.1]
GH140
  EML4058_22575 [QQN08826.1]
GH144
  EML4058_14050 [QQN07231.1]
GH154
  EML4058_14315 [QQN07282.1]
GHnc
  EML4058_16460 [QQN07695.1]
  EML4058_01260 [QQN07052.1]
  EML4058_03240 [QQN06334.1]
  EML4058_10390 [QQN05112.1]
  EML4058_25370 [QQN09493.1]
GT1
  EML4058_11055 [QQN05231.1]
  EML4058_11045 [QQN05229.1]
GT2
  EML4058_22555 [QQN08822.1]
  EML4058_21615 [QQN08642.1]
  EML4058_15310 [QQN07474.1]
  EML4058_18950 [QQN08145.1]
  EML4058_18920 [QQN08139.1]
  EML4058_09285 [QQN04907.1]
  EML4058_15285 (BcsA) [QQN07470.1]
  EML4058_10005 [QQN05040.1]
  EML4058_18925 [QQN08140.1]
  EML4058_21595 [QQN08638.1]
  EML4058_00795 [QQN05877.1]
  EML4058_18915 [QQN08138.1]
  EML4058_18960 [QQN08147.1]
  EML4058_23440 [QQN09243.1]
  EML4058_14060 [QQN07233.1]
  EML4058_21600 [QQN08639.1]
  EML4058_10010 [QQN05041.1]
GT2+GT4
  EML4058_21610 [QQN08641.1]
GT4
  EML4058_16440 [QQN07691.1]
  EML4058_01685 [QQN06040.1]
  EML4058_16495 [QQN07701.1]
  EML4058_22605 [QQN08832.1]
  EML4058_22570 [QQN08825.1]
  EML4058_11010 [QQN05222.1]
  EML4058_11050 [QQN05230.1]
  EML4058_16490 [QQN07700.1]
  EML4058_16455 [QQN07694.1]
  EML4058_16500 [QQN07702.1]
  EML4058_22610 [QQN08977.1]
  EML4058_09115 [QQN04878.1]
  EML4058_22600 [QQN08831.1]
  EML4058_15105 [QQN07435.1]
  EML4058_09655 [QQN04978.1]
  EML4058_04555 [QQN06577.1]
GT5
  EML4058_19030 (GlgA) [QQN08160.1]
  EML4058_24330 (GlgA) [QQN09023.1]
GT19
  EML4058_05290 (LpxB) [QQN06713.1]
GT21
  EML4058_07295 [QQN04542.1]
GT25
  EML4058_07255 [QQN04534.1]
  EML4058_08495 [QQN04767.1]
GT26
  EML4058_10020 [QQN07139.1]
GT28
  EML4058_08670 (MurG) [QQN04799.1]
GT30
  EML4058_01865 (WaaA) [QQN06076.1]
GT32
  EML4058_02585 [QQN06210.1]
  EML4058_11020 [QQN05224.1]
GT35
  EML4058_19045 [QQN08949.1]
GT41
  EML4058_18545 [QQN08070.1]
GT51
  EML4058_11680 (MtgA) [QQN05353.1]
  EML4058_05065 [QQN06670.1]
  EML4058_12735 [QQN05542.1]
  EML4058_17140 (PbpC) [QQN07820.1]
  EML4058_03030 [QQN06299.1]
GT84+GH189+GH94
  EML4058_11730 [QQN05362.1]
GT119
  EML4058_08675 (FtsW) [QQN04800.1]
GT121
  EML4058_00815 [QQN05879.1]
GTnc
  EML4058_02000 [QQN06101.1]
  EML4058_01335 (fragment) [QQN05974.1]
  EML4058_18930 [QQN08141.1]
PL15
  EML4058_13900 [QQN07205.1]
CE4
  EML4058_10245 [QQN05084.1]
  EML4058_09810 (PuuE) [QQN05006.1]
CE9
  EML4058_11130 (NagA) [QQN05246.1]
CE11
  EML4058_08625 [QQN04791.1]
CBM48+GH13
  EML4058_19040 (GlgB) [QQN08162.1]
  EML4058_19020 (GlgX) [QQN08158.1]
  EML4058_24325 (TreZ) [QQN09022.1]
CBM50
  EML4058_17535 [QQN07893.1]
  EML4058_03715 [QQN06424.1]
CBM50+CBM50
  EML4058_06775 [QQN06990.1]

The entry described above is Agrobacterium fabrum GV2260.